Organism: Beta vulgaris
Source: MapMan bin assignment (PLAZA 5.0)

Component NQO1 (1):
EL10Ac6g13463

Component NQO2 (1):
EL10Ac5g10471

Component NQO3 (1):
EL10Ac2g03207

MapMan bin: Cellular respiration > oxidative phosphorylation > NADH dehydrogenase complex > module N (electron input)
Identifier: 2.4.1.1
Parent bin: Cellular respiration > oxidative phosphorylation > NADH dehydrogenase complex
Child terms with annotated genes: Cellular respiration > oxidative phosphorylation > NADH dehydrogenase complex > module N (electron input) > component NQO1 (1); Cellular respiration > oxidative phosphorylation > NADH dehydrogenase complex > module N (electron input) > component NQO2 (1); Cellular respiration > oxidative phosphorylation > NADH dehydrogenase complex > module N (electron input) > component NQO3 (1)
